Lipopolysaccharide biosynthesis in Solemya velesiana gill symbiont

Class: Bacterial outer membrane biogenesis. Proteins placed by automatic annotation (unreviewed entries).

Member: 3-deoxy-8-phosphooctulonate synthase (EC 2.5.1.55). Genes: kdsA (BOW51_08045, A0A1T2KTT9)
  D-arabinose 5-phosphate + phosphoenolpyruvate + H2O = 3-deoxy-alpha-D-manno-2-octulosonate-8-phosphate + phosphate [RHEA:14053]
Member: Kdo2-lipid IVA acyltransferase (EC 2.3.1.241). Genes: lpxL (BOW51_01435, A0A1T2KXZ1)
  an alpha-Kdo-(2->4)-alpha-Kdo-(2->6)-lipid IVA + a fatty acyl-[ACP] = an alpha-Kdo-(2->4)-alpha-Kdo-(2->6)-(acyl)-lipid IVA + holo-[ACP] [RHEA:69396]
